Organism: Brachypodium distachyon
Source: MapMan bin assignment (PLAZA 5.0)

Genes assigned to this bin (2):
- LOC100843234 (aspartokinase 1, chloroplastic)
- LOC100834482 (aspartokinase 2, chloroplastic)

MapMan bin: Amino acid metabolism > biosynthesis > aspartate family > aspartate-derived amino acids > aspartate kinase
Identifier: 4.1.2.2.1
Parent bin: Amino acid metabolism > biosynthesis > aspartate family > aspartate-derived amino acids
